Organism: Plasmodium vinckei petteri. Proteins placed by automatic annotation (unreviewed entries).

Other members. Genes: PVPCR_0400910 (W7AHR2), PVPCR_0800910 (W7AKW0), PVPCR_0100450 (W7AN15), PVPCR_1102640 (W7ANA7), PVPCR_0700500 (W7AQ18), PVPCR_1404380 (W7B0L6), PVPCR_1104300 (W7B6G8), PVPCR_1405490 (W7B922)

Pathway: protein ubiquitination (protein modification) in Plasmodium vinckei petteri.
